Organism: Digitaria exilis
Source: MapMan bin assignment (PLAZA 5.0)

Genes assigned to this bin (2):
- Dexi2A01G0012360
- Dexi2B01G0011580

MapMan bin: Cellular respiration > oxidative phosphorylation > NADH dehydrogenase complex > non-core modules > component P2
Identifier: 2.4.1.4.9
Parent bin: Cellular respiration > oxidative phosphorylation > NADH dehydrogenase complex > non-core modules
